Fatty Acid Degradation in Streptomyces rubrolavendulae
Subsystem of KBase model GCF_001750785.1, a genome-scale metabolic model of Streptomyces rubrolavendulae. It holds 5 reactions and 15 genes.
The model file names no subsystems; reactions are grouped by the subsystem or pathway that their identifiers have in BiGG, VMH, KEGG or MetaCyc, so a group may be only a fragment of its pathway.

1. (S)-3-Hydroxybutanoyl-CoA:NAD+ oxidoreductase, EC 1.1.1.211, 1.1.1.35
   NAD + (S)-3-Hydroxybutyryl-CoA ⇌ NADH + H+ + Acetoacetyl-CoA  (cytosol)
   Genes: A4G23_RS04085 and A4G23_RS19615 and A4G23_RS24750 and A4G23_RS22910 and A4G23_RS24300

2. Acetyl-CoA:acetyl-CoA C-acetyltransferase, EC 2.3.1.9
   2 Acetyl-CoA ⇌ CoA + Acetoacetyl-CoA  (cytosol)
   Genes: (A4G23_RS19685 and A4G23_RS25910 and A4G23_RS10310 and A4G23_RS24745 and A4G23_RS22915) or (A4G23_RS19685 and A4G23_RS24745 and A4G23_RS25910 and A4G23_RS10310)

3. (S)-3-Hydroxybutanoyl-CoA 3-epimerase, EC 5.1.2.3
   (S)-3-Hydroxybutyryl-CoA ⇌ (R)-3-Hydroxybutanoyl-CoA  (cytosol)
   Genes: A4G23_RS24750 and A4G23_RS22910

4. (S)-3-Hydroxybutanoyl-CoA hydro-lyase, EC 4.2.1.-, 4.2.1.17, 4.2.1.55
   (S)-3-Hydroxybutyryl-CoA ⇌ H2O + Crotonyl-CoA  (cytosol)
   Genes: A4G23_RS05245 and A4G23_RS24825 and A4G23_RS22910 and A4G23_RS19890 and A4G23_RS18545

5. Butanoyl-CoA:oxygen 2-oxidoreductase, EC 1.3.3.6, 1.3.8.1, 1.3.99.-
   Crotonyl-CoA + FADH2 → FAD + H+ + Butyryl-CoA  (cytosol)
   Genes: A4G23_RS08980

Genes: A4G23_RS04085, A4G23_RS19615, A4G23_RS24750, A4G23_RS22910, A4G23_RS24300, A4G23_RS19685, A4G23_RS25910, A4G23_RS10310, A4G23_RS24745, A4G23_RS22915, A4G23_RS08980, A4G23_RS05245, A4G23_RS24825, A4G23_RS19890, A4G23_RS18545